Sphingolipid signaling pathway - Physeter macrocephalus (sperm whale)
KEGG pathway pcad04071
Organism: Physeter macrocephalus (sperm whale) (Eukaryotes > Animals > Mammals > Artiodactyla)
Projected from a reference pathway through KEGG orthologs, so not all of it need apply to this organism.
Class: Environmental Information Processing > Signal transduction

Interactions and regulation (reference wiring, genes placed by orthology)
  TNF activates TNFRSF1A.
  TNFRSF1A activates NSMAF and TRADD.
  TRADD activates TRAF2.
  TRAF2 indirectly activates SPHK1/SPHK2.
  NSMAF activates SMPD2.
  Peroxynitrite indirectly activates SMPD1.
  Adenosine activates ADORA3 group (ADORA3, BDKRB2, OPRD1, 102995842 [ADORA1]).
  ADORA3 group activates GNAI2/GNAI1/GNAI3.
  GNAI2/GNAI1/GNAI3 activates PLCB3 group (PLCB3, PLCB1, PLCB2, PLCB4).
  PLCB3 group indirectly activates PRKCE.
  PRKCE activates SPHK1/SPHK2.
  FCER1A/MS4A2/FCER1G binds FYN.
  FYN activates GAB2.
  GAB2 activates PIK3CB group (PIK3CB, PIK3CD, PIK3CA, PIK3R3, PIK3R1, PIK3R2).
  PIK3CB group activates Phosphatidylinositol-3,4,5-trisphosphate.
  Phosphatidylinositol-3,4,5-trisphosphate activates PLD2/PLD1.
  PLD2/PLD1 activates SPHK1/SPHK2.
  N-Acylsphingosine activates CTSD, MAP3K5, PRKCZ and PPP2CB group (PPP2CB, PPP2CA, PPP2R1A, PPP2R1B, PPP2R2D, PPP2R2B, PPP2R2C, PPP2R2A, PPP2R3C, PPP2R3A, PPP2R3B, PPP2R5A, PPP2R5C, PPP2R5E, PPP2R5B, PPP2R5D, 102983610 [PPP2R5]).
  MAP3K5 activates MAPK9/MAPK10/MAPK8 and MAPK12 group (MAPK12, MAPK11, MAPK14, MAPK13).
  MAPK12 group inhibits AKT3/AKT1/102990087 [AKT].
  AKT3/AKT1/102990087 [AKT] activates BCL2.
  BCL2 binds TP53.
  PRKCZ inhibits AKT3/AKT1/102990087 [AKT].
  PPP2CB group inhibits AKT3/AKT1/102990087 [AKT] and BCL2 by dephosphorylation.
  KNG1 activates ADORA3 group.
  MAPK1/MAPK3 activates SPHK1/SPHK2.
  Sphingosine 1-phosphate activates S1PR1, S1PR2, S1PR3, S1PR4 and S1PR5.
  S1PR2 activates GNAI2/GNAI1/GNAI3, 102979158 [GNAQ] and GNA13.
  GNAI2/GNAI1/GNAI3 activates HRAS group (HRAS, KRAS, NRAS, 102992439 [NRAS]) and PIK3CB group.
  HRAS group activates RAF1.
  RAF1 activates MAP2K1/MAP2K2 by phosphorylation.
  MAP2K1/MAP2K2 activates MAPK1/MAPK3 by phosphorylation.
  PIK3CB group activates RAC1 group (RAC1, RAC2, RAC3, 102979195 [RAC1]).
  Phosphatidylinositol-3,4,5-trisphosphate activates PDPK1.
  PDPK1 activates AKT3/AKT1/102990087 [AKT].
  AKT3/AKT1/102990087 [AKT] activates NOS3 by phosphorylation.
  NOS3 activates Nitric oxide.
  PLCB3 group activates D-myo-Inositol 1,4,5-trisphosphate and Diacylglycerol.
  Diacylglycerol activates PRKCA/PRKCB/PRKCG.
  102979158 [GNAQ] activates PLCB3 group.
  GNA13 activates RHOA.
  RHOA activates ROCK1/ROCK2.
  ROCK1/ROCK2 activates PTEN and NFKB1/RELA.
  S1PR1 activates GNAI2/GNAI1/GNAI3.
  S1PR5 activates GNAI2/GNAI1/GNAI3 and GNA13.
  S1PR3 activates GNAI2/GNAI1/GNAI3, 102979158 [GNAQ] and GNA13.
  S1PR4 activates GNAI2/GNAI1/GNAI3 and GNA13.

Genes
  SPTLC2 (102973502): serine palmitoyltransferase 2 isoform X1 [K00654; EC 2.3.1.50]
  SPTLC1 (102977076): serine palmitoyltransferase 1 isoform X1 [K00654; EC 2.3.1.50]
  SPTLC3 (102985124): serine palmitoyltransferase 3 [K00654; EC 2.3.1.50]
  PIK3CB (102977108): phosphatidylinositol 4,5-bisphosphate 3-kinase catalytic subunit beta isoform [K00922; EC 2.7.1.153]
  PIK3CD (102978952): phosphatidylinositol 4,5-bisphosphate 3-kinase catalytic subunit delta isoform [K00922; EC 2.7.1.153]
  PIK3CA (102986098): phosphatidylinositol 4,5-bisphosphate 3-kinase catalytic subunit alpha isoform [K00922; EC 2.7.1.153]
  PTEN (102984551): phosphatidylinositol 3,4,5-trisphosphate 3-phosphatase and dual-specificity protein phosphatase PTEN isoform X2 [K01110; EC 3.1.3.16, 3.1.3.48, 3.1.3.67]
  PLD2 (102978946): phospholipase D2 isoform X1 [K01115; EC 3.1.4.4]
  PLD1 (102986218): phospholipase D1 [K01115; EC 3.1.4.4]
  CTSD (102977235): cathepsin D [K01379; EC 3.4.23.5]
  ACER1 (102985614): LOW QUALITY PROTEIN: alkaline ceramidase 1 [K01441; EC 3.5.1.23]
  ACER2 (102987221): alkaline ceramidase 2 isoform X2 [K01441; EC 3.5.1.23]
  SGPL1 (102993074): sphingosine-1-phosphate lyase 1 [K01634; EC 4.1.2.27]
  BCL2 (102987942): apoptosis regulator Bcl-2 isoform X1 [K02161]
  NFKB1 (102981135): nuclear factor NF-kappa-B p105 subunit isoform X1 [K02580]
  PIK3R3 (102975555): phosphatidylinositol 3-kinase regulatory subunit gamma [K02649]
  PIK3R1 (102991192): phosphatidylinositol 3-kinase regulatory subunit alpha isoform X2 [K02649]
  PIK3R2 (102991779): phosphatidylinositol 3-kinase regulatory subunit beta [K02649]
  PRKCA (102974888): protein kinase C alpha type [K02677; EC 2.7.11.13]
  HRAS (102994715): GTPase HRas isoform X2 [K02833]
  TNF (102983069): tumor necrosis factor [K03156]
  TNFRSF1A (102980613): tumor necrosis factor receptor superfamily member 1A isoform X1 [K03158]
  TRADD (102986061): tumor necrosis factor receptor type 1-associated DEATH domain protein isoform X1 [K03171]
  TRAF2 (102996185): TNF receptor-associated factor 2 isoform X1 [K03173; EC 2.3.2.27]
  PPP2R1A (102992184): serine/threonine-protein phosphatase 2A 65 kDa regulatory subunit A alpha isoform isoform X2 [K03456]
  PPP2R1B (102992659): serine/threonine-protein phosphatase 2A 65 kDa regulatory subunit A beta isoform isoform X1 [K03456]
  KNG1 (102987999): kininogen-1 [K03898]
  BDKRB2 (102973279): B2 bradykinin receptor isoform X1 [K03916]
  OPRD1 (102988012): delta-type opioid receptor [K04213]
  102995842: adenosine receptor A1 [K04265]
  ADORA3 (114485349): adenosine receptor A3 [K04268]
  S1PR1 (102996942): sphingosine 1-phosphate receptor 1 [K04288]
  S1PR3 (102976615): sphingosine 1-phosphate receptor 3 [K04290]
  S1PR2 (102987854): sphingosine 1-phosphate receptor 2 [K04292]
  S1PR4 (102995336): sphingosine 1-phosphate receptor 4 [K04293]
  S1PR5 (102987204): sphingosine 1-phosphate receptor 5 [K04295]
  PPP2R2D (102976080): serine/threonine-protein phosphatase 2A 55 kDa regulatory subunit B delta isoform isoform X1 [K04354]
  PPP2R2B (102982040): serine/threonine-protein phosphatase 2A 55 kDa regulatory subunit B beta isoform isoform X1 [K04354]
  PPP2R2C (102985759): protein phosphatase 2, regulatory subunit B, gamma isoform X1 [K04354]
  PPP2R2A (102993492): serine/threonine-protein phosphatase 2A 55 kDa regulatory subunit B alpha isoform isoform X3 [K04354]
  RAF1 (102987866): RAF proto-oncogene serine/threonine-protein kinase isoform X2 [K04366; EC 2.7.11.1]
  MAP2K1 (102992191): dual specificity mitogen-activated protein kinase kinase 1 [K04368; EC 2.7.12.2]
  MAP2K2 (102994150): dual specificity mitogen-activated protein kinase kinase 2 [K04369; EC 2.7.12.2]
  MAPK1 (102984305): mitogen-activated protein kinase 1 [K04371; EC 2.7.11.24]
  MAPK3 (102989074): mitogen-activated protein kinase 3 [K04371; EC 2.7.11.24]
  PPP2CB (102974912): serine/threonine-protein phosphatase 2A catalytic subunit beta isoform [K04382; EC 3.1.3.16]
  PPP2CA (102993796): serine/threonine-protein phosphatase 2A catalytic subunit alpha isoform [K04382; EC 3.1.3.16]
  102979195: rho-related BTB domain-containing protein 2 [K04392]
  RAC1 (102990276): ras-related C3 botulinum toxin substrate 1 isoform X2 [K04392]
  MAP3K5 (102976909): mitogen-activated protein kinase kinase kinase 5 isoform X1 [K04426; EC 2.7.11.25]
  MAPK9 (102977417): mitogen-activated protein kinase 9 isoform X1 [K04440; EC 2.7.11.24]
  MAPK10 (102984741): mitogen-activated protein kinase 10 [K04440; EC 2.7.11.24]
  MAPK8 (102996353): mitogen-activated protein kinase 8 isoform X3 [K04440; EC 2.7.11.24]
  MAPK12 (102977531): mitogen-activated protein kinase 12 isoform X3 [K04441; EC 2.7.11.24]
  MAPK11 (102977994): mitogen-activated protein kinase 11 isoform X1 [K04441; EC 2.7.11.24]
  MAPK14 (102989111): mitogen-activated protein kinase 14 isoform X1 [K04441; EC 2.7.11.24]
  MAPK13 (102990302): mitogen-activated protein kinase 13 isoform X3 [K04441; EC 2.7.11.24]
  TP53 (102985658): cellular tumor antigen p53 [K04451]
  AKT3 (102976971): RAC-gamma serine/threonine-protein kinase isoform X3 [K04456; EC 2.7.11.1]
  AKT1 (102981524): RAC-alpha serine/threonine-protein kinase isoform X1 [K04456; EC 2.7.11.1]
  102990087: RAC-beta serine/threonine-protein kinase [K04456; EC 2.7.11.1]
  RHOA (102983639): transforming protein RhoA [K04513]
  ROCK1 (102987332): rho-associated protein kinase 1 [K04514; EC 2.7.11.39]
  GNAI2 (102996618): guanine nucleotide-binding protein G(i) subunit alpha-2 [K04630]
  GNAI1 (102996666): guanine nucleotide-binding protein G(i) subunit alpha-1 [K04630]
  GNAI3 (102997009): guanine nucleotide-binding protein G(i) subunit alpha-3 [K04630]
  102979158: guanine nucleotide-binding protein G(q) subunit alpha [K04634]
  GNA13 (102989616): guanine nucleotide-binding protein subunit alpha-13 isoform X2 [K04639]
  CERS1 (102977839): ceramide synthase 1 isoform X2 [K04710; EC 2.3.1.299]
  DEGS2 (102973359): sphingolipid delta(4)-desaturase/C4-monooxygenase DES2 isoform X2 [K04712; EC 1.14.19.17, 1.14.18.5]
  DEGS1 (102974202): sphingolipid delta(4)-desaturase DES1 [K04712; EC 1.14.19.17, 1.14.18.5]
  SGMS1 (102978203): phosphatidylcholine:ceramide cholinephosphotransferase 1 [K04714; EC 2.7.8.27, 2.7.8.48, 3.1.4.62]
  SGMS2 (102994661): phosphatidylcholine:ceramide cholinephosphotransferase 2 isoform X1 [K04714; EC 2.7.8.27, 2.7.8.48, 3.1.4.62]
  SGPP1 (102973214): sphingosine-1-phosphate phosphatase 1 isoform X1 [K04716; EC 3.1.3.114]
  SGPP2 (102990066): sphingosine-1-phosphate phosphatase 2 isoform X1 [K04717; EC 3.1.3.114]
  SPHK1 (102982912): LOW QUALITY PROTEIN: sphingosine kinase 1 [K04718; EC 2.7.1.91]
  SPHK2 (102994529): sphingosine kinase 2 isoform X1 [K04718; EC 2.7.1.91]
  RELA (102974198): transcription factor p65 isoform X1 [K04735]
  ABCC1 (102994606): multidrug resistance-associated protein 1 isoform X1 [K05665; EC 7.6.2.3]
  FYN (102974010): tyrosine-protein kinase Fyn isoform X1 [K05703; EC 2.7.10.2]
  PLCB3 (102974165): 1-phosphatidylinositol 4,5-bisphosphate phosphodiesterase beta-3 [K05858; EC 3.1.4.11]
  PLCB1 (102983015): 1-phosphatidylinositol 4,5-bisphosphate phosphodiesterase beta-1 isoform X1 [K05858; EC 3.1.4.11]
  PLCB2 (102985636): 1-phosphatidylinositol 4,5-bisphosphate phosphodiesterase beta-2 [K05858; EC 3.1.4.11]
  PLCB4 (102995357): 1-phosphatidylinositol 4,5-bisphosphate phosphodiesterase beta-4 isoform X2 [K05858; EC 3.1.4.11]
  PDPK1 (102977392): 3-phosphoinositide-dependent protein kinase 1 isoform X1 [K06276; EC 2.7.11.1]
  KRAS (102977125): GTPase KRas isoform X1 [K07827]
  NRAS (102982641): LOW QUALITY PROTEIN: GTPase NRas [K07828]
  102992439: LOW QUALITY PROTEIN: GTPase NRas-like [K07828]
  RAC2 (102990552): ras-related C3 botulinum toxin substrate 2 isoform X1 [K07860]
  RAC3 (102992553): ras-related C3 botulinum toxin substrate 3 [K07861]
  FCER1G (102989924): high affinity immunoglobulin epsilon receptor subunit gamma [K07983]
  FCER1A (102995434): high affinity immunoglobulin epsilon receptor subunit alpha isoform X1 [K08089]
  MS4A2 (102984169): high affinity immunoglobulin epsilon receptor subunit beta [K08090]
  GAB2 (102984031): GRB2-associated-binding protein 2 isoform X1 [K08091]
  PPP2R3C (102974323): serine/threonine-protein phosphatase 2A regulatory subunit B'' subunit gamma isoform X1 [K11583]
  PPP2R3A (102985008): serine/threonine-protein phosphatase 2A regulatory subunit B'' subunit alpha isoform X1 [K11583]
  PPP2R3B (102986162): serine/threonine-protein phosphatase 2A regulatory subunit B'' subunit beta isoform X1 [K11583]
  PPP2R5A (102983421): serine/threonine-protein phosphatase 2A 56 kDa regulatory subunit alpha isoform [K11584]
  102983610: LOW QUALITY PROTEIN: serine\/threonine-protein phosphatase 2A 56 kDa regulatory subunit gamma isoform-like [K11584]
  PPP2R5C (102984521): serine/threonine-protein phosphatase 2A 56 kDa regulatory subunit gamma isoform isoform X1 [K11584]
  PPP2R5E (102987078): serine/threonine-protein phosphatase 2A 56 kDa regulatory subunit epsilon isoform isoform X1 [K11584]
  PPP2R5B (102994835): serine/threonine-protein phosphatase 2A 56 kDa regulatory subunit beta isoform isoform X1 [K11584]
  PPP2R5D (102996184): serine/threonine-protein phosphatase 2A 56 kDa regulatory subunit delta isoform [K11584]
  ASAH1 (102977037): acid ceramidase isoform X1 [K12348; EC 3.5.1.23]
  ASAH2 (102979782): neutral ceramidase isoform X1 [K12349; EC 3.5.1.23]
  SMPD1 (102974263): sphingomyelin phosphodiesterase isoform X1 [K12350; EC 3.1.4.12]
  SMPD2 (102977702): sphingomyelin phosphodiesterase 2 [K12351; EC 3.1.4.12]
  NOS3 (102985806): nitric oxide synthase, endothelial isoform X2 [K13242; EC 1.14.13.39]
  ROCK2 (102994518): rho-associated protein kinase 2 isoform X2 [K17388; EC 2.7.11.39]
  PRKCE (102988770): protein kinase C epsilon type [K18050; EC 2.7.11.13]
  PRKCZ (102988631): protein kinase C zeta type isoform X2 [K18952; EC 2.7.11.13]
  NSMAF (102992776): factor associated with neutral sphingomyelinase activation [K18953]
  PRKCB (102974383): protein kinase C beta type [K19662; EC 2.7.11.13]
  PRKCG (102983841): protein kinase C gamma type [K19663; EC 2.7.11.13]
  CERS6 (102983287): ceramide synthase 6 isoform X1 [K23727; EC 2.3.1.291]
  CERS5 (112064695): ceramide synthase 5 isoform X2 [K23727; EC 2.3.1.291]
  CERS2 (102982142): ceramide synthase 2 [K24621; EC 2.3.1.297]
  CERS4 (102991761): ceramide synthase 4 [K24621; EC 2.3.1.297]
  CERS3 (102975484): ceramide synthase 3 isoform X6 [K24622; EC 2.3.1.297, 2.3.1.298]
  SPTSSB (102985542): serine palmitoyltransferase small subunit [K26384]
  SPTSSA (102991701): serine palmitoyltransferase small subunit [K26384]
